GMP biosynthesis in Ampelomyces quisqualis

Class: Purine metabolism. Proteins placed by automatic annotation (unreviewed entries).

Sub-pathway: GMP from XMP (L-Gln route)
Step 1 of 1: GMP synthase (glutamine-hydrolyzing) (EC 6.3.5.2). Genes: BDU57DRAFT_470604 (A0A6A5QX20)
  XMP + L-glutamine + ATP + H2O = GMP + L-glutamate + AMP + diphosphate + 2 H(+) [RHEA:11680]
